Pathway: Selenocompound metabolism - Lactococcus protaetiae
KEGG pathway lack00450
Organism: Lactococcus protaetiae (Prokaryotes > Bacteria > Bacilli > Lactococcus)
The steps and any description are KEGG's general ones. This genome's genes are matched to them by orthology.
Class: Metabolism > Metabolism of other amino acids

Reactions:
* L-Selenocysteine => L-Alanine + Hydrogen selenide. L-Selenocysteine + Reduced acceptor <=> Hydrogen selenide + L-Alanine + Acceptor (R03599, EC 4.4.1.16). Catalysed by cysteine desulfurase / selenocysteine lyase: FLP15_11930.
* L-Selenocystathionine => Selenohomocysteine. L-Selenocystathionine + H2O <=> Selenohomocysteine + Ammonia + Pyruvate (R04941, EC 4.4.1.13). Catalysed by cysteine-S-conjugate beta-lyase: FLP15_07425.
* Selenohomocysteine => L-Selenomethionine. Selenohomocysteine + 5-Methyltetrahydropteroyltri-L-glutamate <=> L-Selenomethionine + Tetrahydropteroyltri-L-glutamate (R09365, EC 2.1.1.14). Catalysed by 5-methyltetrahydropteroyltriglutamate--homocysteine methyltransferase: metE (FLP15_09230).
* L-Selenomethionine => Selenomethionyl-tRNA(Met). ATP + L-Selenomethionine + tRNA(Met) <=> AMP + Diphosphate + Selenomethionyl-tRNA(Met) (R04773, EC 6.1.1.10). Catalysed by methionyl-tRNA synthetase: metG (FLP15_06810).
* Selenite => Hydrogen selenide. Hydrogen selenide + 3 NADP+ + 3 H2O <=> Selenite + 3 NADPH + 5 H+ (R03596, EC 1.8.1.9). Catalysed by thioredoxin reductase (NADPH): trxB (FLP15_09970).
* Methylselenic acid => Methaneselenol. 2 NADPH + 2 H+ + Methylselenic acid <=> 2 NADP+ + 2 H2O + Methaneselenol (R09372, EC 1.8.1.9). Catalysed by thioredoxin reductase (NADPH): trxB.
